L-lysine biosynthesis via DAP pathway in Pilimelia terevasa

Class: Amino-acid biosynthesis. Proteins placed by automatic annotation (unreviewed entries).

Sub-pathway: (S)-tetrahydrodipicolinate from L-aspartate
Step 1 of 4: aspartate kinase (EC 2.7.2.4). Genes: lysC (GCM10010124_40850, A0A8J3BU23)
  L-aspartate + ATP = 4-phospho-L-aspartate + ADP [RHEA:23776]
Step 2 of 4: aspartate-semialdehyde dehydrogenase (EC 1.2.1.11). Genes: asd (GCM10010124_38790, A0A8J3BQU1), asd (GCM10010124_40860, A0A8J3BR48)
  L-aspartate 4-semialdehyde + phosphate + NADP(+) = 4-phospho-L-aspartate + NADPH + H(+) [RHEA:24284]
Step 3 of 4: 4-hydroxy-tetrahydrodipicolinate synthase (EC 4.3.3.7). Genes: dapA2 (GCM10010124_20270, A0A8J3FH70)
  L-aspartate 4-semialdehyde + pyruvate = (2S,4S)-4-hydroxy-2,3,4,5-tetrahydrodipicolinate + H2O + H(+) [RHEA:34171]
Step 4 of 4: 4-hydroxy-tetrahydrodipicolinate reductase (EC 1.17.1.8). Genes: dapB (GCM10010124_20340, A0A8J3FKC9)
  (S)-2,3,4,5-tetrahydrodipicolinate + NAD(+) + H2O = (2S,4S)-4-hydroxy-2,3,4,5-tetrahydrodipicolinate + NADH + H(+) [RHEA:35323]
  (S)-2,3,4,5-tetrahydrodipicolinate + NADP(+) + H2O = (2S,4S)-4-hydroxy-2,3,4,5-tetrahydrodipicolinate + NADPH + H(+) [RHEA:35331]

Sub-pathway: LL-2,6-diaminopimelate from (S)-tetrahydrodipicolinate (succinylase route)
Step 1 of 3: 2,3,4,5-tetrahydropyridine-2,6-dicarboxylate N-succinyltransferase (EC 2.3.1.117). Genes: dapD (GCM10010124_06820, A0A8J3FEH3)
  (S)-2,3,4,5-tetrahydrodipicolinate + succinyl-CoA + H2O = (S)-2-succinylamino-6-oxoheptanedioate + CoA [RHEA:17325]

Sub-pathway: DL-2,6-diaminopimelate from LL-2,6-diaminopimelate
Step 1 of 1: diaminopimelate epimerase (EC 5.1.1.7). Genes: dapF (GCM10010124_19990, A0A8J3FJ14)
  (2S,6S)-2,6-diaminopimelate = meso-2,6-diaminopimelate [RHEA:15393]

Sub-pathway: L-lysine from DL-2,6-diaminopimelate
Step 1 of 1: diaminopimelate decarboxylase (EC 4.1.1.20). Genes: lysA (GCM10010124_09210, A0A8J3BJ92)
  meso-2,6-diaminopimelate + H(+) = L-lysine + CO2 [RHEA:15101]
